One subsystem of 1755241.3 (emmamglass/ProbioticsAndWomensHealth), a genome-scale metabolic model of Anaerococcus nagyae: 12 reactions and 17 genes.
The model file names no subsystems; reactions are grouped by the subsystem or pathway that their identifiers have in BiGG, VMH, KEGG or MetaCyc, so a group may be only a fragment of its pathway.
Gene identifiers with a prefix, such as apr:Apre_0202, appear to be sequence matches in KEGG and can belong to other species.

- beta-D-Mannose + Protein N-pros-phosphohistidine ⇌ D-mannose-6-phosphate + Protein histidine in the cytosol. Protein-N(pai)-phosphohistidine:sugar N(pai)-phosphotransferase (EC 2.7.1.69), encoded by apr:Apre_0202 or apr:Apre_0200 or apr:Apre_0201 or lzh:D1B17_12095.
- D-mannose-6-phosphate ⇌ 6-O-phosphonato-beta-D-fructofuranose in the cytosol. D-mannose-6-phosphate aldose-ketose-isomerase (EC 5.3.1.8), encoded by apr:Apre_0141.
- 6-O-phosphonato-beta-D-fructofuranose + PPi ⇌ 1,6-di-O-phosphonato-beta-D-fructofuranose + Phosphate + H+ in the cytosol. Diphosphate:Beta-D-Fructose-6-Phosphate 1-Phosphotransferase (EC 2.7.1.90), encoded by apr:Apre_1588.
- ATP + D-Fructose ⇌ ADP + H+ + 6-O-phosphonato-beta-D-fructofuranose in the cytosol. ATP:D-fructose 6-phosphotransferase (EC 2.7.1.1, 2.7.1.4), encoded by apr:Apre_0154.
- D-Mannose1-phosphate ⇌ D-mannose-6-phosphate in the cytosol. D-Mannose 6-phosphate 1,6-phosphomutase (EC 5.4.2.8), encoded by apr:Apre_0873.
- D-Fructose + Protein N-pros-phosphohistidine ⇌ D-fructose-1-phosphate + Protein histidine in the cytosol. Protein-N(pai)-phosphohistidine:sugar N(pai)-phosphotransferase (EC 2.7.1.69), encoded by apr:Apre_0383.
- D-fructose-1-phosphate + ATP ⇌ D-fructose-1,6-bisphosphate + ADP + H+ in the cytosol. Fructose-1-Phosphate Kinase (EC 2.7.1.56), encoded by apr:Apre_0435 or apr:Apre_0382.
- D-fructose-1-phosphate ⇌ Glycerone-phosphate + D-Glyceraldehyde in the cytosol. D-Fructose 1-phosphate D-glyceraldehyde-3-phosphate-lyase (EC 4.1.2.13), encoded by apr:Apre_0749.
- D-Mannitol + Protein N-pros-phosphohistidine ⇌ 1-O-phosphonato-D-mannitol + Protein histidine in the cytosol. Protein-N(pai)-phosphohistidine:sugar N(pai)-phosphotransferase (EC 2.7.1.69), encoded by dat:HRM2_08670.
- Sorbitol + NAD ⇌ D-Fructose + NADH + H+ in the cytosol. D-Glucitol:NAD+ 2-oxidoreductase (EC 1.1.1.124, 1.1.1.138, 1.1.1.14), encoded by cst:CLOST_0774.
- D-Allose 6-phosphate ⇌ Allulose 6-phosphate in the cytosol. D-Allose-6-Phosphate Aldose-Ketose-Isomerase (EC 5.3.1.-), encoded by apr:Apre_0972.
- D-Mannose1-phosphate + GTP → GDP-mannose + PPi in the cytosol. Mannose-1-Phosphate Guanylyltransferase (EC 2.7.7.13), encoded by ful:C4N20_04100 or bcx:BCA_5410.

Genes: apr:Apre_0202, apr:Apre_0200, apr:Apre_0201, lzh:D1B17_12095, apr:Apre_0435, apr:Apre_0382, cst:CLOST_0774, apr:Apre_0383, dat:HRM2_08670, apr:Apre_1588, apr:Apre_0972, apr:Apre_0141, ful:C4N20_04100, bcx:BCA_5410, apr:Apre_0749, apr:Apre_0873, apr:Apre_0154

Subsystem: Fructose and mannose metabolism